Cellular respiration > oxidative phosphorylation > NADH dehydrogenase complex > module P (proton translocation)
Salvia bowleyana, MapMan bin assignment (PLAZA 5.0)

Identifier: 2.4.1.3
Parent bin: Cellular respiration > oxidative phosphorylation > NADH dehydrogenase complex
Child terms with annotated genes: Cellular respiration > oxidative phosphorylation > NADH dehydrogenase complex > module P (proton translocation) > component ND3/NQO7 (3)

Cellular respiration > oxidative phosphorylation > NADH dehydrogenase complex > module P (proton translocation) > component ND3/NQO7 (3):
- SalBow1G6489
- SalBow1G6915
- SalBow1G5537
